Organism: Natranaerobius thermophilus JW/NM-WN-LF. Proteins placed by automatic annotation (unreviewed entries).

Member: acyl phosphate:glycerol-3-phosphate acyltransferase (EC 2.3.1.275). Genes: plsY (Nther_1629, B2A4M8), plsY (Nther_0684, B2A783)
  an acyl phosphate + sn-glycerol 3-phosphate = a 1-acyl-sn-glycero-3-phosphate + phosphate [RHEA:34075]
Member: phosphate acyltransferase (EC 2.3.1.274). Genes: plsX (Nther_1356, B2A2M4)
  a fatty acyl-[ACP] + phosphate = an acyl phosphate + holo-[ACP] [RHEA:42292]

Pathway: phospholipid metabolism (lipid metabolism) in Natranaerobius thermophilus JW/NM-WN-LF.
